ADM: predicted functional interactions
Reactome functional interaction network. Organism: Homo sapiens.

- ADM has a predicted functional interaction (classifier score) with RAMP1 (0.89).